procollagen hydroxylation and glycosylation in Fistulifera solaris
Subsystem of 16bestgem Fistulifera solaris, a genome-scale metabolic model of Fistulifera solaris. It holds 4 reactions and 55 genes.

1. prolyl 4-hydroxylase
   a [procollagen]-L-proline + 2-oxoglutarate + dioxygen -> a [procollagen] trans 4-hyroxy-L-proline + succinate + CO2  (cytosol)
   Genes: (FisN_9Lh264 and FisN_3Hh517 and FisN_3Lh517 and FisN_9Hh264) or (FisN_8Lh299 and FisN_8Hh299) or (FisN_26Hu053) or (FisN_2Lh215 and FisN_2Hh215) or (FisN_1Lh115 and FisN_1Hh115 and FisN_21Hh011 and FisN_21Lh011) or (FisN_17Hh253 and FisN_17Lh253) or (FisN_34Lh027 and FisN_34Lh031 and FisN_34Hh027 and FisN_34Hh031) or (FisN_1Hu675 and FisN_1Lh676) or (FisN_7Hh360 and FisN_11Hh228 and FisN_11Lh228 and FisN_7Lh360) or (FisN_1Hu675 and FisN_34Hh027 and FisN_34Hh031 and FisN_34Lh027 and FisN_34Lh031 and FisN_1Lh676) or (FisN_21Hh278 and FisN_10Lh017 and FisN_10Hu032 and FisN_8Hh407 and FisN_19Lh310 and FisN_10Hh035 and FisN_10Hh037 and FisN_19Hh310 and FisN_10Lh036 and FisN_10Hh036 and FisN_10Lh035 and FisN_8Lh407 and FisN_21Lh278 and FisN_10Lh037 and FisN_10Hh017) or (FisN_19Hh216 and FisN_19Lh216) or (FisN_3Hh603 and FisN_3Lh603) or (FisN_20Hh006) or (FisN_20Hh258) or (FisN_5Hh187) or (FisN_30Lh057) or (FisN_20Lh006) or (FisN_20Lh258)

2. procollagen-lysine,2-oxoglutarate 5-dioxygenase 1
   a [procollagen]-L-lysine + dioxygen + 2-oxoglutarate -> a [procollagen]-(5R)-5-hydroxy-L-lysine + CO2 + succinate  (cytosol)
   Genes: (FisN_1Hh316 and FisN_1Lh316) or (FisN_12Lh101) or (FisN_12Hh101) or (FisN_23Hu137)

3. lysyl hydroxylase/galactosyltransferase/ glucosyltransferase
   a [procollagen]-(5R)-5-hydroxy-L-lysine + UDP-α-D-galactose -> a [procollagen]-(5R)-5-O-(β-D-galactosyloxy)-L-lysine + H+ + UDP  (cytosol)
   Genes: FisN_12Lh101

4. lysyl hydroxylase/galactosyltransferase/ glucosyltransferase
   UDP-α-D-glucose + a [procollagen]-(5R)-5-O-(β-D-galactosyloxy)-L-lysine -> a [procollagen]-(5R)-5-O-[α-D-glucosyl-(1→2)-β-D-galactosyl]-5-hydroxy-L-lysine + UDP + H+  (cytosol)
   Genes: FisN_12Lh101

Genes: FisN_9Lh264, FisN_3Hh517, FisN_3Lh517, FisN_9Hh264, FisN_8Lh299, FisN_8Hh299, FisN_26Hu053, FisN_2Lh215, FisN_2Hh215, FisN_1Lh115, FisN_1Hh115, FisN_21Hh011, FisN_21Lh011, FisN_17Hh253, FisN_17Lh253, FisN_34Lh027, FisN_34Lh031, FisN_34Hh027, FisN_34Hh031, FisN_1Hu675, FisN_1Lh676, FisN_7Hh360, FisN_11Hh228, FisN_11Lh228, FisN_7Lh360, FisN_21Hh278, FisN_10Lh017, FisN_10Hu032, FisN_8Hh407, FisN_19Lh310, FisN_10Hh035, FisN_10Hh037, FisN_19Hh310, FisN_10Lh036, FisN_10Hh036, FisN_10Lh035, FisN_8Lh407, FisN_21Lh278, FisN_10Lh037, FisN_10Hh017, FisN_19Hh216, FisN_19Lh216, FisN_3Hh603, FisN_3Lh603, FisN_20Hh006, FisN_20Hh258, FisN_5Hh187, FisN_30Lh057, FisN_20Lh006, FisN_20Lh258, FisN_12Lh101, FisN_1Hh316, FisN_1Lh316, FisN_12Hh101, FisN_23Hu137